A KEGG organism pathway
Organism: Corvus cornix (hooded crow) (Eukaryotes > Animals > Birds > Passeriformes)
Genes are placed on KEGG's reference pathway by orthology. The organism may not use every step.

Interactions and regulation (reference wiring, genes placed by orthology):
  Key: -> activation, -| inhibition, => induced expression, =| repressed expression, --- binding, -+- dissociation, ..> indirect effect, -/- lost interaction, ... state change.
  TRIM25 -> RIGI (ubiquitination)
  RIGI -> MAVS
  MAVS -> CHUK/IKBKB/IKBKG (indirect effect)
  MAVS -> TRAF3
  CHUK/IKBKB/IKBKG phosphorylates NFKBIA
  NFKBIA -+- NFKB1/120412318 [RELA]
  NFKB1/120412318 [RELA] => 104683159 [IL1B]; IL6; IL12A/IL12B/104690841 [IL12B]; 104691092 [CCL5]/104695783 [CCL5]; 104685212 [IFNA]
  TRAF3 -> the complex of TBK1 + IKBKE
  DNAJC3 -| EIF2AK2
  EIF2AK2 phosphorylates EIF2S1
  TLR4 -> TICAM1
  TICAM1 -> CHUK/IKBKB/IKBKG (indirect effect)
  TLR7/104686149 [TLR7] -> MYD88
  MYD88 -> IRAK4
  IRAK4 -> CHUK/IKBKB; CHUK
  CHUK is linked to IRF7 (relation type not given)
  IRF7 => 104685212 [IFNA]
  CHUK/IKBKB phosphorylates NFKBIA
  TLR3 -> TICAM1
  IFIH1 -> MAVS
  CALCOCO2 -| TBK1
  104685212 [IFNA] -> IFNAR1/IFNAR2
  IFNAR1/IFNAR2 --- JAK1
  JAK1 -> STAT1 (phosphorylation)
  IFNG -> IFNGR1/IFNGR2
  IFNGR1/IFNGR2 --- JAK1/JAK2
  JAK1/JAK2 -> STAT1 (phosphorylation)
  SOCS3 -| STAT1
  TNFSF10 -> 104686638 [TNFRSF10A_B]/104694835 [TNFRSF10A_B]
  104686638 [TNFRSF10A_B]/104694835 [TNFRSF10A_B] -> the complex of FADD + TRADD
  the complex of FADD + TRADD -> 104693779 [CASP8]/120410336 [CASP8]
  104693779 [CASP8]/120410336 [CASP8] -> BID; CASP3
  BID -> BAK1
  BAK1 -> CYCS
  CYCS -> CASP9
  CASP9 -> CASP3
  PIK3R3 group (PIK3R3, PIK3R1, PIK3R2, PIK3CA, PIK3CB, PIK3CD) -> Phosphatidylinositol-3,4,5-trisphosphate
  Phosphatidylinositol-3,4,5-trisphosphate -> AKT3/AKT1
  CIITA => 120412174 [MHC2]
  FASLG -> FAS
  FAS -> the complex of FADD + TRADD
  APAF1 -> CASP9
  PRKCA -> RAF1 (indirect effect)
  RAF1 -> MAP2K1/MAP2K2 (phosphorylation)
  MAP2K1/MAP2K2 -> MAPK1 (phosphorylation)

Genes:
  PLG (104690418): plasminogen isoform X1 [K01315; EC 3.4.21.7]
  109144781: trypsin-like [K01312; EC 3.4.21.4]
  120410458: LOW QUALITY PROTEIN: trypsin-like [K01312; EC 3.4.21.4]
  TMPRSS2 (104686273): transmembrane protease serine 2 [K09633; EC 3.4.21.122]
  TMPRSS4 (104692176): transmembrane protease serine 4 [K09635; EC 3.4.21.-]
  PRKCB (104684988): protein kinase C beta type isoform X1 [K19662; EC 2.7.11.13]
  RNASEL (104695477): LOW QUALITY PROTEIN: 2-5A-dependent ribonuclease [K01165]
  DNAJC3 (104685970): dnaJ homolog subfamily C member 3 [K09523]
  EIF2AK2 (104684377): interferon-induced, double-stranded RNA-activated protein kinase isoform X2 [K16195; EC 2.7.11.1]
  EIF2S1 (104683844): eukaryotic translation initiation factor 2 subunit 1 [K03237]
  TRIM25 (104694263): E3 ubiquitin/ISG15 ligase TRIM25 [K10652; EC 2.3.2.27]
  RIGI (104689783): antiviral innate immune response receptor RIG-I isoform X1 [K12646; EC 5.6.2.6]
  IFIH1 (104693924): interferon-induced helicase C domain-containing protein 1 [K12647; EC 5.6.2.6]
  NLRX1 (104692096): NLR family member X1 isoform X1 [K12653]
  MAVS (104690829): mitochondrial antiviral-signaling protein [K12648]
  CHUK (104695067): inhibitor of nuclear factor kappa-B kinase subunit alpha isoform X1 [K04467; EC 2.7.11.10]
  IKBKB (104694916): inhibitor of nuclear factor kappa-B kinase subunit beta [K07209; EC 2.7.11.10]
  IKBKG (120412233): LOW QUALITY PROTEIN: NF-kappa-B essential modulator [K07210]
  NFKBIA (104688451): NF-kappa-B inhibitor alpha [K04734]
  NFKB1 (104697095): nuclear factor NF-kappa-B p105 subunit isoform X1 [K02580]
  120412318: LOW QUALITY PROTEIN: transcription factor p65-like [K04735]
  CALCOCO2 (104683628): LOW QUALITY PROTEIN: calcium-binding and coiled-coil domain-containing protein 2 [K21348]
  TLR3 (104690589): toll-like receptor 3 [K05401]
  TICAM1 (104697360): TIR domain-containing adapter molecule 1 [K05842]
  TRAF3 (104686673): TNF receptor-associated factor 3 isoform X1 [K03174]
  TBK1 (104698356): serine/threonine-protein kinase TBK1 [K05410; EC 2.7.11.10]
  IKBKE (104692514): inhibitor of nuclear factor kappa-B kinase subunit epsilon isoform X1 [K07211; EC 2.7.11.10]
  CREBBP (104684955): CREB-binding protein isoform X1 [K04498; EC 2.3.1.48]
  EP300 (104696533): histone acetyltransferase p300 [K04498; EC 2.3.1.48]
  TLR4 (104688244): toll-like receptor 4 [K10160]
  TLR7 (104686150): toll-like receptor 7 isoform X1 [K05404]
  104686149: toll-like receptor 7 isoform X1 [K05404]
  MYD88 (104686502): LOW QUALITY PROTEIN: myeloid differentiation primary response protein MyD88 [K04729]
  IRAK4 (104698327): interleukin-1 receptor-associated kinase 4 isoform X5 [K04733; EC 2.7.11.1]
  IRF7 (104690931): interferon regulatory factor 7 isoform X1 [K09447]
  104683159: interleukin-1 beta-like isoform X1 [K04519]
  IL6 (104689316): LOW QUALITY PROTEIN: interleukin-6 [K05405]
  IL12A (104688158): interleukin-12 subunit alpha [K05406]
  IL12B (104689490): interleukin-12 subunit beta [K05425]
  104690841: interleukin-12 subunit beta-like isoform X1 [K05425]
  104691092: C-C motif chemokine 5-like [K12499]
  104695783: C-C motif chemokine 5-like [K12499]
  104685212: interferon alpha-2-like [K05414]
  IFNAR1 (104698093): interferon alpha/beta receptor 1 [K05130]
  IFNAR2 (104698065): interferon alpha/beta receptor 2-like isoform X1 [K05131]
  JAK1 (104695136): tyrosine-protein kinase JAK1 [K11217; EC 2.7.10.2]
  SOCS3 (120410982): suppressor of cytokine signaling 3 [K04696]
  STAT1 (104693738): signal transducer and activator of transcription 1-alpha/beta [K11220]
  104686274: interferon-induced GTP-binding protein Mx-like isoform X1 [K14754]
  IFNG (104698369): interferon gamma [K04687]
  IFNGR1 (104689508): interferon gamma receptor 1 [K05132]
  IFNGR2 (104698064): LOW QUALITY PROTEIN: interferon gamma receptor 2 [K05133]
  JAK2 (104685173): tyrosine-protein kinase JAK2 [K04447; EC 2.7.10.2]
  CIITA (104684706): MHC class II transactivator [K08060; EC 2.7.11.1]
  120412174: LOW QUALITY PROTEIN: class II histocompatibility antigen, B-L beta chain-like [K06752]
  IL18 (104692079): interleukin-18 isoform X1 [K05482]
  PIK3R3 (104695234): phosphatidylinositol 3-kinase regulatory subunit gamma [K02649]
  PIK3R1 (104686712): phosphatidylinositol 3-kinase regulatory subunit alpha isoform X1 [K02649]
  PIK3R2 (104696977): phosphatidylinositol 3-kinase regulatory subunit beta [K02649]
  PIK3CA (104688020): phosphatidylinositol 4,5-bisphosphate 3-kinase catalytic subunit alpha isoform [K00922; EC 2.7.1.153]
  PIK3CB (104693039): phosphatidylinositol 4,5-bisphosphate 3-kinase catalytic subunit beta isoform isoform X1 [K00922; EC 2.7.1.153]
  PIK3CD (104693336): phosphatidylinositol 4,5-bisphosphate 3-kinase catalytic subunit delta isoform [K00922; EC 2.7.1.153]
  AKT3 (104684403): RAC-gamma serine/threonine-protein kinase isoform X2 [K04456; EC 2.7.11.1]
  AKT1 (104687008): RAC-alpha serine/threonine-protein kinase [K04456; EC 2.7.11.1]
  CCND3 (104692524): G1/S-specific cyclin-D3 [K10152]
  CDK6 (104689173): cyclin-dependent kinase 6 isoform X1 [K02091; EC 2.7.11.22]
  TNFSF10 (104688035): tumor necrosis factor ligand superfamily member 10 [K04721]
  104686638: tumor necrosis factor receptor superfamily member 23-like isoform X1 [K04722]
  104694835: tumor necrosis factor receptor superfamily member 10A-like [K04722]
  FASLG (104695445): tumor necrosis factor ligand superfamily member 6 [K04389]
  FAS (104696515): tumor necrosis factor receptor superfamily member 6 [K04390]
  TNFRSF1A (104687033): tumor necrosis factor receptor superfamily member 1A [K03158]
  TRADD (104687492): tumor necrosis factor receptor type 1-associated DEATH domain protein [K03171]
  FADD (104697634): FAS-associated death domain protein [K02373]
  104693779: caspase-8 [K04398; EC 3.4.22.61]
  120410336: caspase-8-like [K04398; EC 3.4.22.61]
  BID (104692249): BH3-interacting domain death agonist isoform X1 [K04726]
  BAK1 (104692533): bcl-2 homologous antagonist/killer [K14021]
  VDAC1 (104683723): voltage-dependent anion-selective channel protein 1 [K05862]
  SLC25A4 (104690855): ADP/ATP translocase 1 [K05863]
  SLC25A6 (104686297): ADP/ATP translocase 3 [K05863]
  SLC25A5 (104694471): LOW QUALITY PROTEIN: ADP/ATP translocase 2 [K05863]
  CYCS (104689098): cytochrome c [K08738]
  APAF1 (104696424): apoptotic protease-activating factor 1 isoform X1 [K02084]
  CASP9 (104697549): caspase-9 isoform X1 [K04399; EC 3.4.22.62]
  CASP3 (104690575): caspase-3 [K02187; EC 3.4.22.56]
  CPSF4 (104685025): cleavage and polyadenylation specificity factor subunit 4 isoform X1 [K14404]
  CPSF4L (109146069): putative cleavage and polyadenylation specificity factor subunit 4-like protein [K14404]
  PABPN1L (104691930): embryonic polyadenylate-binding protein 2 [K14396]
  NXT2 (104694455): NTF2-related export protein 2 isoform X1 [K14285]
  RAE1 (104687612): mRNA export factor [K14298]
  NUP98 (104698068): LOW QUALITY PROTEIN: nuclear pore complex protein Nup98-Nup96 [K14297]
  RSAD2 (104685458): LOW QUALITY PROTEIN: radical S-adenosyl methionine domain-containing protein 2 [K15045]
  PRKCA (104696032): protein kinase C alpha type isoform X1 [K02677; EC 2.7.11.13]
  RAF1 (104695743): RAF proto-oncogene serine/threonine-protein kinase isoform X1 [K04366; EC 2.7.11.1]
  MAP2K1 (104683880): dual specificity mitogen-activated protein kinase kinase 1 [K04368; EC 2.7.12.2]
  MAP2K2 (104697410): dual specificity mitogen-activated protein kinase kinase 2 [K04369; EC 2.7.12.2]
  MAPK1 (104688782): mitogen-activated protein kinase 1 [K04371; EC 2.7.11.24]
  ACTB (104684799): actin, cytoplasmic 1 [K05692]
  ACTG1 (120410965): LOW QUALITY PROTEIN: actin, cytoplasmic 2 [K05692]
  RAB11A (104684070): ras-related protein Rab-11A [K07904]
  RAB11B (104696919): ras-related protein Rab-11B [K07905]
  XPO1 (104691510): exportin-1 [K14290]
  KPNA1 (104687112): importin subunit alpha-5 [K23940]
  KPNA7 (104684796): importin subunit alpha-8 [K15043]
  KPNA5 (104691144): importin subunit alpha-6 [K15042]

The pathway described above: Influenza A - Corvus cornix (hooded crow)
KEGG pathway ccw05164
Class: Human Diseases > Infectious disease: viral
